# RNA processing > pre-mRNA splicing > spliceosome-associated non-snRNP MOS4-associated complex (MAC)

Organism: Calamus simplicifolius
Source: MapMan bin assignment (PLAZA 5.0)

RNA processing > pre-mRNA splicing > spliceosome-associated non-snRNP MOS4-associated complex (MAC) > core components (8):
CALSI_Maker00040493, CALSI_Maker00002055, CALSI_Maker00019050, CALSI_Maker00025478, CALSI_Maker00022199, CALSI_Maker00048623, CALSI_Maker00004471, CALSI_Maker00040798

RNA processing > pre-mRNA splicing > spliceosome-associated non-snRNP MOS4-associated complex (MAC) > associated components (16):
CALSI_Maker00016831, CALSI_Maker00014047, CALSI_Maker00036276, CALSI_Maker00032545, CALSI_Maker00039825, CALSI_Maker00013677, CALSI_Maker00037912, CALSI_Maker00005914, CALSI_Maker00011744, CALSI_Maker00047238, CALSI_Maker00014340, CALSI_Maker00001241, CALSI_Maker00041326, CALSI_Maker00005372, CALSI_Maker00004193, CALSI_Maker00044893

RNA processing > pre-mRNA splicing > spliceosome-associated non-snRNP MOS4-associated complex (MAC) > recruitment to spliceosome (3):
CALSI_Maker00041512, CALSI_Maker00042521, CALSI_Maker00011958

Identifier: 16.2.5
Parent bin: RNA processing > pre-mRNA splicing
Child terms with annotated genes: RNA processing > pre-mRNA splicing > spliceosome-associated non-snRNP MOS4-associated complex (MAC) > core components (8); RNA processing > pre-mRNA splicing > spliceosome-associated non-snRNP MOS4-associated complex (MAC) > associated components (16); RNA processing > pre-mRNA splicing > spliceosome-associated non-snRNP MOS4-associated complex (MAC) > recruitment to spliceosome (3)
